Thiamine diphosphate biosynthesis in Candidatus Nitrosopumilus koreensis AR1

Class: Cofactor biosynthesis. Proteins placed by automatic annotation (unreviewed entries).

Sub-pathway: thiamine diphosphate from thiamine phosphate
Step 1 of 1: thiamine-phosphate kinase (EC 2.7.4.16). Genes: thiL (NKOR_07930, K0B8L6)
  thiamine phosphate + ATP = thiamine diphosphate + ADP [RHEA:15913]

Not placed at a step:
Member: sulfide-dependent adenosine diphosphate thiazole synthase (EC 2.4.2.59). Genes: thi4 (NKOR_03495, K0B3D5)
  hydrogen sulfide + glycine + NAD(+) = ADP-5-ethyl-4-methylthiazole-2-carboxylate + nicotinamide + 3 H2O + H(+) [RHEA:55704]
